Receptor: EPHB2
Organism: Equus caballus

Ligands in cell-cell communication lists:
EFNA1: listed by ConnectomeDB2025; inferred from the human pair; PMID 22568954
EFNA2: listed by ConnectomeDB2025; inferred from the human pair; PMID 22568954
EFNA3: listed by ConnectomeDB2025; inferred from the human pair; PMID 22568954
EFNA4: listed by ConnectomeDB2025; inferred from the human pair; PMID 22568954
EFNA5: listed by ConnectomeDB2025; inferred from the human pair; PMID 15107857, 22568954
EFNB1: listed by ConnectomeDB2025; inferred from the human pair; PMID 22568954, 29059157
EFNB2: listed by ConnectomeDB2025; inferred from the human pair; PMID 11780069, 18713744, 22568954
EFNB3: listed by ConnectomeDB2025; inferred from the human pair; PMID 20410461, 22568954
EPHB2: listed by ConnectomeDB2025; inferred from the human pair; PMID 28747399
EPHB6: listed by ConnectomeDB2025; inferred from the human pair; PMID 21737611